Ethanolamine degradation in Marinobacter adhaerens HP15

Class: Amine and polyamine degradation. Proteins placed by automatic annotation (unreviewed entries).

Member: ethanolamine ammonia-lyase (EC 4.3.1.7). Genes: eutB (HP15_4083, E4PLR0), eutC (HP15_4084, E4PLR1)
  ethanolamine = acetaldehyde + NH4(+) [RHEA:15313]
